Organism: Gluconobacter roseus NBRC 3990. Proteins placed by automatic annotation (unreviewed entries).

Sub-pathway: thiamine phosphate from 4-amino-2-methyl-5-diphosphomethylpyrimidine and 4-methyl-5-(2-phosphoethyl)-thiazole
Step 1 of 1: thiamine phosphate synthase (EC 2.5.1.3). Genes: thiE_1 (GRO01_09860, A0A4Y3M285)
  4-methyl-5-(2-phosphooxyethyl)-thiazole + 4-amino-2-methyl-5-(diphosphooxymethyl)pyrimidine + H(+) = thiamine phosphate + diphosphate [RHEA:22328]
  2-[(2R,5Z)-2-carboxy-4-methylthiazol-5(2H)-ylidene]ethyl phosphate + 4-amino-2-methyl-5-(diphosphooxymethyl)pyrimidine + 2 H(+) = thiamine phosphate + CO2 + diphosphate [RHEA:47844]
  2-(2-carboxy-4-methylthiazol-5-yl)ethyl phosphate + 4-amino-2-methyl-5-(diphosphooxymethyl)pyrimidine + 2 H(+) = thiamine phosphate + CO2 + diphosphate [RHEA:47848]

Sub-pathway: thiamine diphosphate from thiamine phosphate
Step 1 of 1: thiamine-phosphate kinase (EC 2.7.4.16). Genes: thiL (GRO01_12490, A0A4Y3M4Y5)
  thiamine phosphate + ATP = thiamine diphosphate + ADP [RHEA:15913]

Not placed at a step:
Member: phosphomethylpyrimidine synthase (EC 4.1.99.17). Genes: thiC (GRO01_09820, A0A4Y3M5T2)
  5-amino-1-(5-phospho-beta-D-ribosyl)imidazole + S-adenosyl-L-methionine = 4-amino-2-methyl-5-(phosphooxymethyl)pyrimidine + CO + 5'-deoxyadenosine + formate + L-methionine + 3 H(+) [RHEA:24840]
Member: thiazole synthase (EC 2.8.1.10). Genes: thiG (GRO01_09850, A0A4Y3MAN8)
  [ThiS sulfur-carrier protein]-C-terminal-Gly-aminoethanethioate + 2-iminoacetate + 1-deoxy-D-xylulose 5-phosphate = [ThiS sulfur-carrier protein]-C-terminal Gly-Gly + 2-[(2R,5Z)-2-carboxy-4-methylthiazol-5(2H)-ylidene]ethyl phosphate + 2 H2O + H(+) [RHEA:26297]
Other members. Genes: thiD (GRO01_09890, A0A4Y3M463)

Pathway: thiamine diphosphate biosynthesis (cofactor biosynthesis) in Gluconobacter roseus NBRC 3990.
